A KEGG organism pathway
Organism: Streptomyces cynarae (Prokaryotes > Bacteria > Actinomycetota > Streptomyces)
Derived from the reference map by orthology, which does not show that the pathway is active here.

[Genes]
- N8I84_28195: HSP90 family protein [K04079]
- htpG (N8I84_35955): molecular chaperone HtpG [K04079]
- N8I84_15885: Hsp20/alpha crystallin family protein [K13993]
- N8I84_35505: Hsp20/alpha crystallin family protein [K13993]
- N8I84_38225: Hsp20/alpha crystallin family protein [K13993]

The pathway described above: Protein processing in endoplasmic reticulum - Streptomyces cynarae
KEGG pathway scyn04141
Class: Genetic Information Processing > Folding, sorting and degradation
